Organism: Cryobacterium cryoconiti. Proteins placed by automatic annotation (unreviewed entries).

Sub-pathway: formate from pyruvate
Step 1 of 1: formate C-acetyltransferase (EC 2.3.1.54). Genes: pflB (E3T49_01515, A0A4Y8JX87), pflB (E3T49_00750, A0A4Y8JYP6)
  formate + acetyl-CoA = pyruvate + CoA [RHEA:11844]

Pathway: pyruvate fermentation (fermentation) in Cryobacterium cryoconiti.
